Organism: Succinatimonas hippei YIT 12066. Proteins placed by automatic annotation (unreviewed entries).

Sub-pathway: 1,4-dihydroxy-2-naphthoate from chorismate
Step 6 of 7: 1,4-dihydroxy-2-naphthoyl-CoA synthase (EC 4.1.3.36). Genes: menB (HMPREF9444_00772, E8LJ74)
  2-succinylbenzoyl-CoA + H(+) = 1,4-dihydroxy-2-naphthoyl-CoA + H2O [RHEA:26562]

Pathway: 1,4-dihydroxy-2-naphthoate biosynthesis (quinol/quinone metabolism) in Succinatimonas hippei YIT 12066.
